Chorismate biosynthesis in Lacrimispora algidixylanolytica

Class: Metabolic intermediate biosynthesis. Proteins placed by automatic annotation (unreviewed entries).

Sub-pathway: chorismate from D-erythrose 4-phosphate and phosphoenolpyruvate
Step 1 of 7: 3-deoxy-7-phosphoheptulonate synthase (EC 2.5.1.54). Genes: BET01_19910 (A0A419T2B9)
  D-erythrose 4-phosphate + phosphoenolpyruvate + H2O = 7-phospho-2-dehydro-3-deoxy-D-arabino-heptonate + phosphate [RHEA:14717]
Step 2 of 7: 3-dehydroquinate synthase (EC 4.2.3.4). Genes: aroB (BET01_12205, A0A419T9U8)
  7-phospho-2-dehydro-3-deoxy-D-arabino-heptonate = 3-dehydroquinate + phosphate [RHEA:21968]
Step 3 of 7: 3-dehydroquinate dehydratase (EC 4.2.1.10). Genes: aroQ (BET01_10575, A0A419STP2)
  3-dehydroquinate = 3-dehydroshikimate + H2O [RHEA:21096]
Step 4 of 7: shikimate dehydrogenase (NADP(+)) (EC 1.1.1.25); quinate/shikimate dehydrogenase [NAD(P)(+)] (EC 1.1.1.282); quinate/shikimate dehydrogenase (NAD(+)) (EC 1.1.1.24). Genes: aroE (BET01_13740, A0A419T846)
  shikimate + NADP(+) = 3-dehydroshikimate + NADPH + H(+) [RHEA:17737]
  shikimate + NAD(+) = 3-dehydroshikimate + NADH + H(+) [RHEA:17741]
  L-quinate + NAD(+) = 3-dehydroquinate + NADH + H(+) [RHEA:22364]
Step 5 of 7: shikimate kinase (EC 2.7.1.71). Genes: aroK (BET01_16615, A0A419T607), aroK (BET01_13835, A0A419T7S8)
  shikimate + ATP = 3-phosphoshikimate + ADP + H(+) [RHEA:13121]
Step 6 of 7: 3-phosphoshikimate 1-carboxyvinyltransferase (EC 2.5.1.19). Genes: aroA (BET01_08780, A0A419SW23)
  3-phosphoshikimate + phosphoenolpyruvate = 5-O-(1-carboxyvinyl)-3-phosphoshikimate + phosphate [RHEA:21256]
Step 7 of 7: chorismate synthase (EC 4.2.3.5). Genes: aroC (BET01_00660, A0A419TBM3)
  5-O-(1-carboxyvinyl)-3-phosphoshikimate = chorismate + phosphate [RHEA:21020]
